# Nitrogen metabolism - Bombus huntii (Hunt bumble bee)
KEGG pathway bhun00910
Organism: Bombus huntii (Hunt bumble bee) (Eukaryotes > Animals > Insects > Hymenoptera)
Derived from the reference map by orthology, which does not show that the pathway is active here.
Class: Metabolism > Energy metabolism

The biological process of the nitrogen cycle is a complex interplay among different microorganisms catalyzing different reactions, where nitrogen is found in various oxidation states ranging from +5 in nitrate to -3 in ammonia. The core nitrogen cycle involves four reduction pathways and two oxidation pathways. Nitrogen fixation is the process of reducing atmospheric molecular nitrogen to ammonia, a biologically useful reduced form incorporated into amino acids and other vital compounds. The ability of fixing atmospheric nitrogen by the nitrogenase enzyme complex is present in restricted prokaryotes (diazotrophs). The other reduction pathways are assimilatory nitrate reduction and dissimilatory nitrate reduction both for conversion to ammonia, and denitrification. Denitrification is a respiration in which nitrate or nitrite is reduced as a terminal electron acceptor under low oxygen or anoxic conditions, producing gaseous nitrogen compounds (N2, NO and N2O) to the atmosphere. The two oxidation pathways are nitrification and anaerobic ammonium oxidation (anammox). Nitrification is the oxidation of ammonia (NH3) with oxygen into nitrite followed by the oxidation of nitrite into nitrate. The first step is performed by ammonia-oxidizing microorganisms (e.g., Nitrosomonas and Nitrosococcus) and the second step by nitrite-oxidizing microorganisms (e.g., Nitrobacter). Anammox is a biochemical process of oxidizing ammonium (NH4+) into dinitrogen gas (N2) using nitrite as an electron acceptor. It occurs in the anammoxosome, a membrane bound compartment inside the cytoplasm, of anammox bacteria (e.g., Planctomycetes).

Reactions:
  Ammonia => L-Glutamine. ATP + L-Glutamate + Ammonia <=> ADP + Orthophosphate + L-Glutamine (R00253, EC 6.3.1.2). Catalysed by glutamine synthetase: Gs2 (126865401).
  L-Glutamate <=> Ammonia. L-Glutamate + NAD+ + H2O <=> 2-Oxoglutarate + Ammonia + NADH + H+ (R00243, EC 1.4.1.3). Catalysed by glutamate dehydrogenase (NAD(P)+): Gdh (126873157).
  L-Glutamate <=> Ammonia. L-Glutamate + NADP+ + H2O <=> 2-Oxoglutarate + Ammonia + NADPH + H+ (R00248, EC 1.4.1.3). Catalysed by glutamate dehydrogenase (NAD(P)+): Gdh.
  L-Glutamine => L-Glutamate. 2 L-Glutamate + NAD+ <=> L-Glutamine + 2-Oxoglutarate + NADH + H+ (R00093, EC 1.4.1.14). Catalysed by glutamate synthase (NADH): 126864791.
  CO2 => HCO3-. HCO3- + H+ <=> CO2 + H2O (R10092, EC 4.2.1.1). Catalysed by carbonic anhydrase: CAH1 (126866857), 126870222, 126870418, 126870419, 126870424, 126870511, CAH1 (126872015), 126873873; carbonic anhydrase: CAHbeta (126867110).
